# Glycine, serine and threonine metabolism - Coprinopsis cinerea (gray shag)
KEGG pathway cci00260
Organism: Coprinopsis cinerea (gray shag) (Eukaryotes > Fungi > Basidiomycetes > Agaricomycetes)
Projected from a reference pathway through KEGG orthologs, so not all of it need apply to this organism.
Class: Metabolism > Amino acid metabolism

Serine is derived from 3-phospho-D-glycerate, an intermediate of glycolysis, and glycine is derived from serine. Threonine is an essential amino acid, which animals cannot synthesize. In bacteria and plants, threonine is derived from aspartate.

## Threonine biosynthesis, aspartate => homoserine => threonine (module M00018, complete in this genome)
Step 1: L-Aspartate => 4-Phospho-L-aspartate. ATP + L-Aspartate <=> ADP + 4-Phospho-L-aspartate (R00480, EC 2.7.2.4). Catalysed by aspartate kinase: CC1G_11606, CC1G_05490.
Step 2: 4-Phospho-L-aspartate => L-Aspartate 4-semialdehyde. L-Aspartate 4-semialdehyde + Orthophosphate + NADP+ <=> 4-Phospho-L-aspartate + NADPH + H+ (R02291, EC 1.2.1.11). Catalysed by aspartate-semialdehyde dehydrogenase: CC1G_07878.
Step 3: L-Aspartate 4-semialdehyde <=> L-Homoserine. L-Homoserine + NAD+ <=> L-Aspartate 4-semialdehyde + NADH + H+ (R01773, EC 1.1.1.3). Catalysed by homoserine dehydrogenase: CC1G_07739. Alternatively: L-Homoserine + NADP+ <=> L-Aspartate 4-semialdehyde + NADPH + H+ (R01775, EC 1.1.1.3). Catalysed by homoserine dehydrogenase: CC1G_07739.
Step 4: L-Homoserine => O-Phospho-L-homoserine. ATP + L-Homoserine <=> ADP + O-Phospho-L-homoserine (R01771, EC 2.7.1.39). Catalysed by homoserine kinase: CC1G_03758.
Step 5: O-Phospho-L-homoserine => L-Threonine. O-Phospho-L-homoserine + H2O <=> L-Threonine + Orthophosphate (R01466, EC 4.2.3.1). Catalysed by threonine synthase: CC1G_06914.

## Glycine cleavage system (module M00621, complete in this genome)
Step 1: Glycine + Lipoylprotein <=> [Protein]-S8-aminomethyldihydrolipoyllysine + CO2 (R03425, EC 1.4.4.2). Catalysed by glycine cleavage system P protein (glycine dehydrogenase): CC1G_01843.
Step 2: [Protein]-S8-aminomethyldihydrolipoyllysine + Tetrahydrofolate <=> Dihydrolipoylprotein + 5,10-Methylenetetrahydrofolate + Ammonia (R04125, EC 2.1.2.10). Catalysed by glycine cleavage system T protein (aminomethyltransferase): CC1G_04041.
Step 3: Dihydrolipoylprotein => Lipoylprotein. Dihydrolipoylprotein + NAD+ <=> Lipoylprotein + NADH + H+ (R03815, EC 1.8.1.4). Catalysed by dihydrolipoyl dehydrogenase: CC1G_07310.
Step 4: From the substrate of step 2: Glycine + Tetrahydrofolate => Ammonia + 5,10-Methylenetetrahydrofolate. Glycine + Tetrahydrofolate + NAD+ <=> 5,10-Methylenetetrahydrofolate + Ammonia + CO2 + NADH + H+ (R01221, EC 1.4.1.27). Catalysed by glycine cleavage system P protein (glycine dehydrogenase): CC1G_01843; dihydrolipoyl dehydrogenase: CC1G_07310; glycine cleavage system T protein (aminomethyltransferase): CC1G_04041; glycine cleavage system H protein: CC1G_06761.

## Cysteine biosynthesis, homocysteine + serine => cysteine (module M00338, complete in this genome)
Step 1: L-Serine + L-Homocysteine => L-Cystathionine. L-Serine + L-Homocysteine <=> L-Cystathionine + H2O (R01290, EC 4.2.1.22). Catalysed by cystathionine beta-synthase: CC1G_00837.
Step 2: L-Cystathionine <=> L-Cysteine. L-Cystathionine + H2O <=> L-Cysteine + Ammonia + 2-Oxobutanoate (R01001, EC 4.4.1.1). Catalysed by cystathionine gamma-lyase: CC1G_02572.

## Betaine degradation, bacteria, betaine => pyruvate (module M00975, partly present)
Step 1: Betaine => N,N-Dimethylglycine. Reaction R13016. No gene is listed for this step.
Step 2: N,N-Dimethylglycine => Sarcosine. Reaction R01564 or R01565 or R13028. No gene is listed for this step.
Step 3: Sarcosine => Glycine. Sarcosine + H2O + Oxygen <=> Glycine + Formaldehyde + Hydrogen peroxide (R00610, EC 1.5.3.1). Catalysed by sarcosine oxidase / L-pipecolate oxidase: CC1G_14162.
Step 4: Glycine <=> L-Serine. 5,10-Methylenetetrahydrofolate + Glycine + H2O <=> Tetrahydrofolate + L-Serine (R00945, EC 2.1.2.1). Catalysed by glycine hydroxymethyltransferase: CC1G_10328.
Step 5: L-Serine => Pyruvate. L-Serine <=> Pyruvate + Ammonia (R00220, EC 4.3.1.17, 4.3.1.19). Catalysed by threonine dehydratase: CC1G_06863; L-serine/L-threonine ammonia-lyase: CC1G_03788.

## Serine biosynthesis, glycerate-3P => serine (module M00020, partly present)
Step 1: 3-Phospho-D-glycerate <=> 3-Phosphonooxypyruvate. 3-Phospho-D-glycerate + NAD+ <=> 3-Phosphonooxypyruvate + NADH + H+ (R01513, EC 1.1.1.95). Catalysed by D-3-phosphoglycerate dehydrogenase / 2-oxoglutarate reductase: CC1G_10537.
Step 2: 3-Phosphonooxypyruvate <=> O-Phospho-L-serine. O-Phospho-L-serine + 2-Oxoglutarate <=> 3-Phosphonooxypyruvate + L-Glutamate (R04173, EC 2.6.1.52). Catalysed by phosphoserine aminotransferase: CC1G_11497.
Step 3: O-Phospho-L-serine => L-Serine. Reaction R00582. No gene is listed for this step.

## Further reactions
  Betaine aldehyde => Betaine. Betaine aldehyde + NAD+ + H2O <=> Betaine + NADH + 2 H+ (R02565, EC 1.2.1.8). Catalysed by aldehyde dehydrogenase family 7 member A1: CC1G_06909.
  Betaine aldehyde => Betaine. Betaine aldehyde + NADP+ + H2O <=> Betaine + NADPH + 2 H+ (R02566, EC 1.2.1.8). Catalysed by aldehyde dehydrogenase family 7 member A1: CC1G_06909.
  L-Threonine <=> Glycine. L-Threonine <=> Glycine + Acetaldehyde (R00751, EC 4.1.2.48). Catalysed by threonine aldolase: CC1G_04438.
  Glycine => Glyoxylate. Glycine + H2O + Oxygen <=> Glyoxylate + Ammonia + Hydrogen peroxide (R00366, EC 1.4.3.3). Catalysed by D-amino-acid oxidase: CC1G_15725, CC1G_05515.
  Aminoacetone => Methylglyoxal. Aminoacetone + H2O + Oxygen <=> Methylglyoxal + Ammonia + Hydrogen peroxide (R02529, EC 1.4.3.21). Catalysed by primary-amine oxidase: CC1G_00597, CC1G_06947, CC1G_11177, CC1G_07935, CC1G_07936.
  Glycine <=> Glyoxylate. Glycine + 2-Oxoglutarate <=> Glyoxylate + L-Glutamate (R00372, EC 2.6.1.44). Catalysed by alanine-glyoxylate transaminase / serine-glyoxylate transaminase / serine-pyruvate transaminase: CC1G_05719.
  Glycine => 5-Aminolevulinate. Succinyl-CoA + Glycine <=> 5-Aminolevulinate + CoA + CO2 (R00830, EC 2.3.1.37). Catalysed by 5-aminolevulinate synthase: CC1G_00058.
  Glycine <=> L-Allothreonine. L-Allothreonine <=> Glycine + Acetaldehyde (R06171, EC 4.1.2.48). Catalysed by threonine aldolase: CC1G_04438.
  L-Allothreonine => L-2-Amino-3-oxobutanoic acid. L-Allothreonine + NADP+ <=> L-2-Amino-3-oxobutanoic acid + NADPH + H+ (R10851, EC 1.1.1.381). Catalysed by 3-hydroxy acid dehydrogenase / malonic semialdehyde reductase: CC1G_04263.
  L-Threonine => 2-Oxobutanoate. L-Threonine <=> 2-Oxobutanoate + Ammonia (R00996, EC 4.3.1.19). Catalysed by threonine dehydratase: CC1G_06863; L-serine/L-threonine ammonia-lyase: CC1G_03788.
  L-Serine <=> Hydroxypyruvate. L-Serine + Pyruvate <=> Hydroxypyruvate + L-Alanine (R00585, EC 2.6.1.51). Catalysed by alanine-glyoxylate transaminase / serine-glyoxylate transaminase / serine-pyruvate transaminase: CC1G_05719.
  L-Serine <=> Glycine. L-Serine + Glyoxylate <=> Hydroxypyruvate + Glycine (R00588, EC 2.6.1.45). Catalysed by alanine-glyoxylate transaminase / serine-glyoxylate transaminase / serine-pyruvate transaminase: CC1G_05719.
  D-Serine <=> Pyruvate. D-Serine <=> Pyruvate + Ammonia (R00221, EC 4.3.1.18). Catalysed by D-serine ammonia-lyase: CC1G_11234.
  L-Serine => L-Cysteine. L-Serine + Hydrogen sulfide <=> L-Cysteine + H2O (R00891, EC 4.2.1.22). Catalysed by cystathionine beta-synthase: CC1G_00837.
  L-Serine => Phosphatidylserine. CDP-diacylglycerol + L-Serine <=> CMP + Phosphatidylserine (R01800, EC 2.7.8.8). Catalysed by CDP-diacylglycerol---serine O-phosphatidyltransferase: CC1G_11941.
  L-Serine => L-Tryptophan. L-Serine + Indoleglycerol phosphate <=> L-Tryptophan + D-Glyceraldehyde 3-phosphate + H2O (R02722, EC 4.2.1.20). Catalysed by tryptophan synthase: CC1G_13871.
  D-Glycerate => 3-Phospho-D-glycerate. ATP + D-Glycerate <=> ADP + 3-Phospho-D-glycerate (R01514, EC 2.7.1.31). Catalysed by D-glycerate 3-kinase: CC1G_11816.
  2-Phospho-D-glycerate <=> 3-Phospho-D-glycerate (R01518, EC 5.4.2.12). Catalysed by 2,3-bisphosphoglycerate-independent phosphoglycerate mutase: CC1G_02768.

## Modules complete in this genome
  Cysteine biosynthesis, homocysteine + serine => cysteine (M00338)
  Threonine biosynthesis, aspartate => homoserine => threonine (M00018)
  Glycine cleavage system (M00621)
